A KEGG organism pathway
Organism: Myotis lucifugus (little brown bat) (Eukaryotes > Animals > Mammals > Chiroptera)
Genes are placed on KEGG's reference pathway by orthology. The organism may not use every step.

Interactions and regulation (reference wiring, genes placed by orthology):
* CGA activates LHCGR.
* LHCGR activates GNAS/102433989 [GNAS].
* GNAS/102433989 [GNAS] activates ADCY2 group (ADCY2, ADCY3, ADCY4, ADCY5, ADCY6, ADCY8, ADCY9) and PLA2G4E group (PLA2G4E, PLA2G4A, PLA2G4D, PLA2G4F, 102419721 [PLA2G4]).
* ADCY2 group activates 3',5'-Cyclic AMP.
* 3',5'-Cyclic AMP activates PRKACB/PRKACA, PLA2G4E group and ACOT4/102440418 [ACOT1_2_4].
* PRKACB/PRKACA indirectly induces expression of STAR, 102417518 [CYP17A] and HSD3B2.
* INS activates INSR.
* IGF1 activates IGF1R.
* CGA/FSHB activates FSHR.
* FSHR activates GNAS/102433989 [GNAS].
* PRKACB/PRKACA indirectly induces expression of 102420943 [CYP19A], HSD17B2/102428982 [AKR1C3]/102421358 [AKR1C3] and HSD17B1/HSD17B7.

Genes:
* CGA (102427356): glycoprotein hormones alpha chain [K08522]
* LHCGR (102435177): lutropin-choriogonadotropic hormone receptor [K04248]
* GNAS (102428502): guanine nucleotide-binding protein G(s) subunit alpha isoforms short isoform X11 [K04632]
* 102433989: neuroendocrine secretory protein 55-like [K04632]
* ADCY2 (102430354): adenylate cyclase type 2 isoform X2 [K08042; EC 4.6.1.1]
* ADCY3 (102442682): adenylate cyclase type 3 [K08043; EC 4.6.1.1]
* ADCY4 (102417969): adenylate cyclase type 4 isoform X1 [K08044; EC 4.6.1.1]
* ADCY5 (102425254): LOW QUALITY PROTEIN: adenylate cyclase type 5 [K08045; EC 4.6.1.1]
* ADCY6 (102433159): LOW QUALITY PROTEIN: adenylate cyclase type 6 [K08046; EC 4.6.1.1]
* ADCY8 (102423495): adenylate cyclase type 8 isoform X1 [K08048; EC 4.6.1.1]
* ADCY9 (102422477): adenylate cyclase type 9 isoform X1 [K08049; EC 4.6.1.1]
* PRKACB (102437773): cAMP-dependent protein kinase catalytic subunit beta isoform X1 [K04345; EC 2.7.11.11]
* PRKACA (102417960): LOW QUALITY PROTEIN: cAMP-dependent protein kinase catalytic subunit alpha [K04345; EC 2.7.11.11]
* PLA2G4E (102422494): cytosolic phospholipase A2 epsilon [K16342; EC 3.1.1.4]
* PLA2G4A (102424085): cytosolic phospholipase A2 isoform X1 [K16342; EC 3.1.1.4]
* 102419721: cytosolic phospholipase A2 beta isoform X1 [K16342; EC 3.1.1.4]
* PLA2G4D (102420552): cytosolic phospholipase A2 delta [K16342; EC 3.1.1.4]
* PLA2G4F (102422798): LOW QUALITY PROTEIN: cytosolic phospholipase A2 zeta [K16342; EC 3.1.1.4]
* 102440418: acyl-coenzyme A thioesterase 1 isoform X1 [K01068; EC 3.1.2.2]
* ACOT4 (102441032): acyl-coenzyme A thioesterase 4 [K01068; EC 3.1.2.2]
* ALOX5 (102418693): arachidonate 5-lipoxygenase [K00461; EC 1.13.11.34]
* 102439141: cytochrome P450 2J2 [K07418; EC 1.14.14.1, 1.14.14.73, 1.14.14.74, 1.14.14.75]
* PTGS2 (102423775): prostaglandin G/H synthase 2 [K11987; EC 1.14.99.1]
* INS (102430737): insulin [K04526]
* INSR (102437355): LOW QUALITY PROTEIN: insulin receptor [K04527; EC 2.7.10.1]
* IGF1 (102424041): insulin-like growth factor I isoform X1 [K05459]
* IGF1R (102430595): LOW QUALITY PROTEIN: insulin-like growth factor 1 receptor [K05087; EC 2.7.10.1]
* LDLR (102432506): LOW QUALITY PROTEIN: low-density lipoprotein receptor [K12473]
* SCARB1 (102428887): LOW QUALITY PROTEIN: scavenger receptor class B member 1 [K13885]
* STAR (102421639): steroidogenic acute regulatory protein, mitochondrial [K16931]
* 102433032: cholesterol side-chain cleavage enzyme, mitochondrial [K00498; EC 1.14.15.6]
* 102417518: steroid 17-alpha-hydroxylase/17,20 lyase [K00512; EC 1.14.14.19, 1.14.14.32]
* HSD17B1 (102420780): estradiol 17-beta-dehydrogenase 1 [K00044; EC 1.1.1.62]
* HSD17B2 (102419373): estradiol 17-beta-dehydrogenase 2 [K13368; EC 1.1.1.62, 1.1.1.239]
* 102428982: prostaglandin F synthase 1-like isoform X1 [K04119; EC 1.1.1.51, 1.1.1.188, 1.1.1.213, 1.1.1.357]
* 102421358: aldo-keto reductase family 1 member C1 homolog [K04119; EC 1.1.1.51, 1.1.1.188, 1.1.1.213, 1.1.1.357]
* HSD17B7 (102428751): LOW QUALITY PROTEIN: 3-keto-steroid reductase [K13373; EC 1.1.1.62, 1.1.1.270]
* HSD3B2 (106694328): 3 beta-hydroxysteroid dehydrogenase/Delta 5-->4-isomerase type 2 isoform X1 [K00070; EC 1.1.1.145, 5.3.3.1]
* FSHB (102443318): follitropin subunit beta [K05250]
* FSHR (102426759): follicle-stimulating hormone receptor isoform X1 [K04247]
* 102420943: aromatase [K07434; EC 1.14.14.14]
* 102417339: LOW QUALITY PROTEIN: cytochrome P450 1B1 [K07410; EC 1.14.14.1]
* 102437172: cytochrome P450 1A1 [K07408; EC 1.14.14.1]
* 102423385: bone morphogenetic protein 15 [K05498]
* BMP15 (102438131): bone morphogenetic protein 15 [K05498]
* BMP6 (102420612): bone morphogenetic protein 6 [K16620]

Compounds on the reference map, across all species:
Cholesterol; Arachidonate; Androstenedione; Progesterone; Estrone; Testosterone; 3',5'-Cyclic AMP; Prostaglandin F2alpha; Estradiol-17beta; 17alpha-Hydroxyprogesterone; Dehydroepiandrosterone; Pregnenolone; Arachidonyl-CoA; Cholesterol ester; Androstenediol; 17alpha-Hydroxypregnenolone; 2-Hydroxyestradiol; 5(S)-HPETE; 15(S)-HPETE; 4-Hydroxy-17beta-estradiol; 5,6-EET; 8,9-EET; 11,12-EET; 12(S)-HETE

This pathway is Ovarian steroidogenesis - Myotis lucifugus (little brown bat).
KEGG pathway mlf04913
Class: Organismal Systems > Endocrine system

The ovarian steroids, 17-beta estradiol (E2) and progesterone (P4), are critical for normal uterine function, establishment and maintenance of pregnancy, and mammary gland development. Furthermore, the local effects that are essential for normal ovarian physiology are dependent on the endocrine, paracrine, and autocrine actions of E2, P4, and androgens. In most mammals (including humans and mice), ovarian steroidogenesis occurs according to the two-cell/two-gonadotropin theory. This theory describes how granulosa and theca cells work together to make the ovarian steroids. Theca cells respond to LH signaling by increasing the expression of enzymes necessary for the conversion of cholesterol to androgens, such as androstenedione (A) and testosterone (T). Granulosa cells respond to FSH signaling by increasing the expression of enzymes necessary for the conversion of theca-derived androgens into estrogens (E2 and estrone).

Related pathways:
* Steroid hormone biosynthesis; TGF-beta signaling pathway; Insulin signaling pathway; GnRH signaling pathway
